# Cell wall organisation > hemicellulose > arabinogalactan > modification > beta-1,3-galactosidase (GH43)

Organism: Chenopodium quinoa
Source: MapMan bin assignment (PLAZA 5.0)

Genes assigned to this bin (2):
- LOC110682439 (uncharacterized LOC110682439)
- LOC110717062 (uncharacterized LOC110717062)

Identifier: 21.2.5.2.1
Parent bin: Cell wall organisation > hemicellulose > arabinogalactan > modification
